Protein biosynthesis > mRNA quality control > NMD Nonsense-Mediated Decay
Oryza sativa Kitaake, MapMan bin assignment (PLAZA 5.0)

Identifier: 17.3.2
Parent bin: Protein biosynthesis > mRNA quality control
Child terms with annotated genes: Protein biosynthesis > mRNA quality control > NMD Nonsense-Mediated Decay > eRF1-eRF3 aberrant mRNA detection complex (6); Protein biosynthesis > mRNA quality control > NMD Nonsense-Mediated Decay > SMG1C protein kinase complex (3); Protein biosynthesis > mRNA quality control > NMD Nonsense-Mediated Decay > effector protein (UPF1) (1); Protein biosynthesis > mRNA quality control > NMD Nonsense-Mediated Decay > co-effector protein (UPF2) (2); Protein biosynthesis > mRNA quality control > NMD Nonsense-Mediated Decay > co-effector protein (UPF3) (1); Protein biosynthesis > mRNA quality control > NMD Nonsense-Mediated Decay > effector protein (SMG7) (1)

Protein biosynthesis > mRNA quality control > NMD Nonsense-Mediated Decay > eRF1-eRF3 aberrant mRNA detection complex (6):
- OsKitaake01g466200
- OsKitaake02g159600
- OsKitaake03g305700
- OsKitaake04g058600
- OsKitaake05g140600
- OsKitaake07g210600

Protein biosynthesis > mRNA quality control > NMD Nonsense-Mediated Decay > SMG1C protein kinase complex (3):
OsKitaake02g389600, OsKitaake03g331400, OsKitaake06g008900

Protein biosynthesis > mRNA quality control > NMD Nonsense-Mediated Decay > effector protein (UPF1) (1):
- OsKitaake07g149600

Protein biosynthesis > mRNA quality control > NMD Nonsense-Mediated Decay > co-effector protein (UPF2) (2):
- OsKitaake02g257000
- OsKitaake04g200366

Protein biosynthesis > mRNA quality control > NMD Nonsense-Mediated Decay > co-effector protein (UPF3) (1):
OsKitaake04g139300

Protein biosynthesis > mRNA quality control > NMD Nonsense-Mediated Decay > effector protein (SMG7) (1):
- OsKitaake08g109200
